UDP-alpha-D-glucuronate biosynthesis in Raineya orbicola

Class: Nucleotide-sugar biosynthesis. Proteins placed by automatic annotation (unreviewed entries).

Sub-pathway: UDP-alpha-D-glucuronate from UDP-alpha-D-glucose
Step 1 of 1: UDP-glucose 6-dehydrogenase (EC 1.1.1.22). Genes: Rain11_1088 (A0A2N3IHY0)
  UDP-alpha-D-glucose + 2 NAD(+) + H2O = UDP-alpha-D-glucuronate + 2 NADH + 3 H(+) [RHEA:23596]
